Organism: Gossypium hirsutum
Source: MapMan bin assignment (PLAZA 5.0)

Genes assigned to this bin (6):
Gohir.A09G089500, Gohir.D07G108500, Gohir.A07G104500, Gohir.D06G128500, Gohir.A06G123700, Gohir.D09G089600

MapMan bin: Cellular respiration > oxidative phosphorylation > alternative NAD(P)H dehydrogenase activities > type-II NAD(P)H dehydrogenase activities > NAD(P)H dehydrogenase (NDA)
Identifier: 2.4.2.1.1
Parent bin: Cellular respiration > oxidative phosphorylation > alternative NAD(P)H dehydrogenase activities > type-II NAD(P)H dehydrogenase activities
